Hexose metabolism in Mediterraneibacter gnavus CC55_001C

Class: Carbohydrate metabolism. Proteins placed by automatic annotation (unreviewed entries).

Member: aldose 1-epimerase (EC 5.1.3.3). Genes: HMPREF1201_02977 (A0A829NFZ8)
  alpha-D-glucose = beta-D-glucose [RHEA:10264]
